Organism: Sparus aurata. Proteins placed by automatic annotation (unreviewed entries).

Member: protein-synthesizing GTPase (EC 3.6.5.3). Genes: GFM1 (A0A671VUX6)
  GTP + H2O = GDP + phosphate + H(+) [RHEA:19669]

Pathway: polypeptide chain elongation (protein biosynthesis) in Sparus aurata.
